A KEGG organism pathway
Organism: Altererythrobacter sp. B11 (Prokaryotes > Bacteria > Alphaproteobacteria > Altererythrobacter)
Projected from a reference pathway through KEGG orthologs, so not all of it need apply to this organism.

[Reaction sequence 1]
1) Acetyl-CoA <=> Acetyl phosphate. Acetyl-CoA + Orthophosphate <=> CoA + Acetyl phosphate (R00230, EC 2.3.1.8). Catalysed by phosphate acetyltransferase: AEB_P3089.
2) Acetyl phosphate <=> Acetate. ATP + Acetate <=> ADP + Acetyl phosphate (R00315, EC 2.7.2.1). Catalysed by acetate kinase: AEB_P3088.

[Further reactions]
* L-Glutamate => 2-Oxoglutarate. L-Glutamate + NAD+ + H2O <=> 2-Oxoglutarate + Ammonia + NADH + H+ (R00243, EC 1.4.1.2). Catalysed by glutamate dehydrogenase: AEB_P0366.
* Taurine => 5-L-Glutamyl-taurine. (5-L-Glutamyl)-peptide + Taurine <=> Peptide + 5-L-Glutamyl-taurine (R01687, EC 2.3.2.2). Catalysed by gamma-glutamyltranspeptidase / glutathione hydrolase: AEB_P0623.
* L-Alanine <=> Pyruvate. L-Alanine + NAD+ + H2O <=> Pyruvate + Ammonia + NADH + H+ (R00396, EC 1.4.1.1). Catalysed by alanine dehydrogenase: AEB_P0304.

Name of this pathway: Taurine and hypotaurine metabolism - Altererythrobacter sp. B11
KEGG pathway alb00430
Class: Metabolism > Metabolism of other amino acids

[Modules complete in this genome]
* Phosphate acetyltransferase-acetate kinase pathway, acetyl-CoA => acetate (M00579)
